Cationic antimicrobial peptide (CAMP) resistance - Methylocystis heyeri
KEGG pathway mhey01503
Organism: Methylocystis heyeri (Prokaryotes > Bacteria > Alphaproteobacteria > Methylocystis)
Projected from a reference pathway through KEGG orthologs, so not all of it need apply to this organism.
Only part of this genome's gene assignments is listed here.
Class: Human Diseases > Drug resistance: antimicrobial

Cationic antimicrobial peptides (CAMPs) play an important role in host defense against microbial infection and are key components of the innate immune response. These are found among all classes of life ranging from prokaryotes to humans. In addition to the natural peptides, thousands of synthetic variants have been produced. CAMPs weaken the integrity of the bacterial inner and outer membranes and subsequently kill bacterial cells. On the other hand, bacteria have developed a number of mechanisms against CAMPs. These resistance mechanisms include decreased affinity to CAMPs by substitution of anionic cell surface constituents with cationic molecules; biosynthesis and crosslinking of cell envelope components; external trapping mechanisms that bind or neutralize the CAMPs by direct secretion of proteins, or the release of CAMPs binding molecules from the host cell surface; membrane efflux pumps; and production of peptidases.

Interactions and regulation (reference wiring, genes placed by orthology):
- H2LOC_014540 [acrA] binds H2LOC_003950 [acrB].
- lpxA activates KDO2-lipid A.

Genes:
- lpxA (H2LOC_005375): acyl-ACP--UDP-N-acetylglucosamine O-acyltransferase [K00677; EC 2.3.1.129]
- H2LOC_002765: AMIN domain-containing protein [K01448; EC 3.5.1.28]
- H2LOC_014540: efflux RND transporter periplasmic adaptor subunit [K03585]
- H2LOC_002075: Do family serine endopeptidase [K04771; EC 3.4.21.107]
- H2LOC_019320: Do family serine endopeptidase [K04771; EC 3.4.21.107]
- H2LOC_003950: multidrug efflux protein [K18138]
